One subsystem of AGORA2 Clostridioides difficile ERR2221119, a genome-scale metabolic model of Clostridioides difficile ERR2221119, version 2.01: 8 reactions and 15 genes.

- D-Glutamate <-> L-glutamate in the cytosol. glutamate racemase (EC 5.1.1.3), encoded by ERR2221119.contigs.RAST.CDS.718.
- 4-Aminobutanoate + 2-Oxoglutarate <-> L-glutamate + Succinic semialdehyde in the cytosol. 4-aminobutyrate transaminase (EC 2.6.1.19), no gene assigned.
- ATP + L-glutamate + Ammonium -> ADP + L-glutamine + proton + hydrogenphosphate in the cytosol. Glutamine Synthetase (EC 6.3.1.2), encoded by ERR2221119.contigs.RAST.CDS.2694.
- L-glutamine + Water -> L-glutamate + Ammonium in the cytosol. glutaminase (EC 1.4.1.13, 1.4.7.1, 3.5.1.2, 3.5.1.38, 4.3.3.6, 6.3.4.2, 6.3.5.2, 6.3.5.4, 6.3.5.5), encoded by ERR2221119.contigs.RAST.CDS.3210 or ERR2221119.contigs.RAST.CDS.1163.
- L-glutamate + proton -> 4-Aminobutanoate + Carbon dioxide in the cytosol. Glutamate Decarboxylase (EC 4.1.1.15), encoded by ERR2221119.contigs.RAST.CDS.4 or ERR2221119.contigs.RAST.CDS.583 or ERR2221119.contigs.RAST.CDS.107 or ERR2221119.contigs.RAST.CDS.3 or ERR2221119.contigs.RAST.CDS.6 or ERR2221119.contigs.RAST.CDS.1.
- L-glutamate + Water + Nicotinamide adenine dinucleotide -> 2-Oxoglutarate + proton + Nicotinamide adenine dinucleotide - reduced + Ammonium in the cytosol. glutamate dehydrogenase (NAD) (EC 1.4.1.4), encoded by ERR2221119.contigs.RAST.CDS.493 or ERR2221119.contigs.RAST.CDS.798.
- 2 L-glutamate + Nicotinamide adenine dinucleotide phosphate <-> 2-Oxoglutarate + L-glutamine + proton + Nicotinamide adenine dinucleotide phosphate - reduced in the cytosol. L-Glutamate:NADP+ oxidoreductase (transaminating) (EC 1.4.1.13), encoded by ERR2221119.contigs.RAST.CDS.2844 and (ERR2221119.contigs.RAST.CDS.2682 or ERR2221119.contigs.RAST.CDS.1238).
- 1-Pyrroline-5-carboxylate + 2 Water + Nicotinamide adenine dinucleotide -> L-glutamate + proton + Nicotinamide adenine dinucleotide - reduced in the cytosol. 1-pyrroline-5-carboxylate dehydrogenase (EC 1.5.1.12), no gene assigned.

Genes: ERR2221119.contigs.RAST.CDS.2694, ERR2221119.contigs.RAST.CDS.4, ERR2221119.contigs.RAST.CDS.583, ERR2221119.contigs.RAST.CDS.107, ERR2221119.contigs.RAST.CDS.3, ERR2221119.contigs.RAST.CDS.6, ERR2221119.contigs.RAST.CDS.1, ERR2221119.contigs.RAST.CDS.493, ERR2221119.contigs.RAST.CDS.798, ERR2221119.contigs.RAST.CDS.3210, ERR2221119.contigs.RAST.CDS.1163, ERR2221119.contigs.RAST.CDS.2844, ERR2221119.contigs.RAST.CDS.2682, ERR2221119.contigs.RAST.CDS.1238, ERR2221119.contigs.RAST.CDS.718

Subsystem: Glutamate metabolism